A KEGG organism pathway
Organism: Pseudomonas entomophila (Prokaryotes > Bacteria > other Gammaproteobacteria > Pseudomonas)
Genes are placed on KEGG's reference pathway by orthology. The organism may not use every step.

Reactions:
* Acetyl-CoA <=> Acetyl phosphate. Acetyl-CoA + Orthophosphate <=> CoA + Acetyl phosphate (R00230, EC 2.3.1.8). Catalysed by phosphate acetyltransferase: pta (PSEEN0916).
* L-Glutamate => 2-Oxoglutarate. L-Glutamate + NAD+ + H2O <=> 2-Oxoglutarate + Ammonia + NADH + H+ (R00243, EC 1.4.1.2). Catalysed by glutamate dehydrogenase: gdhB (PSEEN1740).
* Taurine => 5-L-Glutamyl-taurine. (5-L-Glutamyl)-peptide + Taurine <=> Peptide + 5-L-Glutamyl-taurine (R01687, EC 2.3.2.2). Catalysed by gamma-glutamyltranspeptidase / glutathione hydrolase: PSEEN0288, ggt (PSEEN0716).
* Taurine => Aminoacetaldehyde + Sulfite. Taurine + 2-Oxoglutarate + Oxygen <=> Sulfite + Aminoacetaldehyde + Succinate + CO2 (R05320, EC 1.14.11.17). Catalysed by taurine dioxygenase: tauD (PSEEN0210).

The pathway described above: Taurine and hypotaurine metabolism - Pseudomonas entomophila
KEGG pathway pen00430
Class: Metabolism > Metabolism of other amino acids
